One subsystem of EMBL GEMs Kibdelosporangium aridum DSM 43828, a genome-scale metabolic model of Kibdelosporangium aridum DSM 43828: 15 reactions and 9 genes.
The model file names no subsystems; reactions are grouped by the subsystem or pathway that their identifiers have in BiGG, VMH, KEGG or MetaCyc, so a group may be only a fragment of its pathway.

1. Alpha amylase, EC 3.2.1.1
   Starch → Dextrin  (extracellular space)
   Genes: WP_084430045.1

2. Aldehyde dehydrogenase  propanal  NAD
   H2O + Nicotinamide adenine dinucleotide + Propanal → 2 H+ + Nicotinamide adenine dinucleotide - reduced + Propionate (n-C3:0)  (cytosol)
   Genes: WP_084426084.1

3. Aldehyde dehydrogenase  aminoacetaldehyde  NAD
   H2O + Nicotinamide adenine dinucleotide + Aminoacetaldehyde → Glycine + H+ + Nicotinamide adenine dinucleotide - reduced  (cytosol)
   Genes: WP_084426084.1

4. Aldehyde dehydrogenase  hexanal  NAD, EC 1.2.1.3, 1.2.1.36, 1.2.1.48
   H2O + Nicotinamide adenine dinucleotide + Hexanal → 2 H+ + Hexanoate (n-C6:0) + Nicotinamide adenine dinucleotide - reduced  (cytosol)
   Genes: WP_084426084.1

5. Arabinose reductase, EC 1.1.1.2, 1.1.1.21
   L-Arabinose + H+ + Nicotinamide adenine dinucleotide phosphate - reduced ⇌ Nicotinamide adenine dinucleotide phosphate + L Arabinitol  (cytosol)
   Genes: WP_084424376.1

6. Beta glucosidase  cellobiose, EC 3.2.1.21, 3.2.1.74
   H2O + Cellobiose → 2 D-Glucose  (extracellular space)
   Genes: WP_084429629.1

7. Beta glucosidase  methyl alpha D glucoside, EC 3.2.1.21
   H2O + Alpha Methyl D glucoside → D-Glucose + Methanol  (extracellular space)
   Genes: WP_084429629.1

8. Beta glucosidase, EC 3.2.1.21
   H2O + Beta Methylglucoside → D-Glucose + Methanol  (extracellular space)
   Genes: WP_084429629.1

9. Glyoxalate carboligase, EC 4.1.1.47
   2 Glyoxylate + H+ → CO2 + 2 Hydroxy 3 oxopropanoate  (cytosol)
   Genes: WP_084430866.1

10. 2 hydroxy 3 oxopropionate reductase  NAD, EC 1.1.1, 1.1.1.60
   (R)-Glycerate + Nicotinamide adenine dinucleotide ⇌ H+ + Nicotinamide adenine dinucleotide - reduced + 2 Hydroxy 3 oxopropanoate  (cytosol)

11. Gluconokinase, EC 2.7.1.12
   ATP + D Gluconate → 6-Phospho-D-gluconate + ADP + H+  (cytosol)

12. Alpha N arabinofuranosidase
   3 H2O + Alpha L Arabinan → 3 L-Arabinose  (extracellular space)
   Genes: WP_084433353.1 or WP_084434723.1

13. B phosphoglucomutase, EC 5.4.2.6
   Beta D glucose 6 phosphate ⇌ Beta D Glucose 1 phosphate  (cytosol)

14. Salicin 6 phosphate glucohydrolase, EC 3.2.1.86
   H2O + Salicin 6-phosphate → D-Glucose 6-phosphate + 2 Hydroxymethyl phenol  (cytosol)
   Genes: WP_084424701.1

15. Tartrate decarboxylase, EC 4.1.1.73
   H+ + L-tartrate → CO2 + (R)-Glycerate  (cytosol)
   Genes: WP_084429945.1

Subsystem: Carbohydrates and related molecules